FMN biosynthesis in Nesterenkonia aurantiaca

Class: Cofactor biosynthesis. Proteins placed by automatic annotation (unreviewed entries).

Sub-pathway: FMN from riboflavin (ATP route)
Step 1 of 1: riboflavin kinase (EC 2.7.1.26); FAD synthase (EC 2.7.7.2). Genes: EV640_10894 (A0A4R7FZQ1)
  riboflavin + ATP = FMN + ADP + H(+) [RHEA:14357]
  FMN + ATP + H(+) = FAD + diphosphate [RHEA:17237]
